Pathway: Vancomycin resistance - Deinococcus grandis
KEGG pathway dga01502
Organism: Deinococcus grandis (Prokaryotes > Bacteria > Deinococcota > Deinococcus)
Genes are placed on KEGG's reference pathway by orthology. The organism may not use every step.
Class: Human Diseases > Drug resistance: antimicrobial

Vancomycin (VCM) is a glycopeptide antibiotic agent that inhibits the synthesis of peptidolgycan in the production of bacterial cell walls. It is active in most Gram-positive bacteria and acts by binding to the D-Ala-D-Ala C-terminus of pentapeptide, thus blocking the addition of subunits to the peptidoglycan backbone. The resistance to VCM was first described among enterococci in the late 1980s in Europe. Subsequently, vancomycin-resistant enteococci (VRE) have been observed in many countries. The genes encoding resistance are carried on plasmids that can tranfer themselves from cell to cell and on tranponsons that can jump from plamids to the chromosome. Up to now, at least six resistance operon types are characterized, namely VanA, VanB, VanC, VanD, VanE and VanG. The VanA and VanB operons are detected on plasmids or in the chromosome, whereas the rest are found in the chromosome. In addition, Streptomyces, which is non-pathogenic, non-glycopeptide-producing actinomycete, also shows high-level resistance to VCM. In Streptomyces, novel genes (vanK and vanJ) are characterized with no counterparts found in the resistance clusters of pathogenic bacteria. The expression of vancomycin resistance pathway is induced by the VanS-VanR two component system, and D-Ala-D-Lac or D-Ala-D-Ser dipsipeptides are formed in place of D-Ala-D-Ala dipeptide. Thus, VCM cannot bind to pentadepsipeptide[D-Lac] or pentadepsipeptide[D-Ser]. The D-Ala-D-Lac variation shows high levels of resistance to VCM, especially in VanA type, wheras the D-Ala-D-Ser variation shows low levels of resistance. The modified pepidoglycan can interact with cross-linking enzymes (PBPs), thus cell wall is successfully formed.

[Genes]
* ddl (DEGR_25680): D-alanine--D-alanine ligase [K01921; EC 6.3.2.4]
* alr (DEGR_18290): alanine racemase [K01775; EC 5.1.1.1]
* DEGR_23570: UDP-N-acetylmuramoyl-tripeptide--D-alanyl-D-alanine ligase [K01929; EC 6.3.2.10]
* mraY (DEGR_20130): phospho-N-acetylmuramoyl-pentapeptide-transferase [K01000; EC 2.7.8.13]
* murG (DEGR_18840): UDP-N-acetylglucosamine--N-acetylmuramyl-(pentapeptide) pyrophosphoryl-undecaprenol N-acetylglucosamine transferase [K02563; EC 2.4.1.227]
* DEGR_25610: hypothetical protein [K18353]

[Related pathways]
* Peptidoglycan biosynthesis
